Organism: Panicum hallii
Source: MapMan bin assignment (PLAZA 5.0)

Genes assigned to this bin (2):
- Pahal.8G019500
- Pahal.3G017300

MapMan bin: Carbohydrate metabolism > nucleotide sugar biosynthesis > UDP-N-acetylglucosamine biosynthesis > de novo biosynthesis > glutamine:fructose-6-phosphate amidotransferase
Identifier: 3.13.9.1.1
Parent bin: Carbohydrate metabolism > nucleotide sugar biosynthesis > UDP-N-acetylglucosamine biosynthesis > de novo biosynthesis
